Pathway: Dioxin degradation - Burkholderia metallica
KEGG pathway bmec00621
Organism: Burkholderia metallica (Prokaryotes > Bacteria > Betaproteobacteria > Burkholderia)
Derived from the reference map by orthology, which does not show that the pathway is active here.
Class: Metabolism > Xenobiotics biodegradation and metabolism

## Reactions
  cis-2,3-Dihydro-2,3-dihydroxybiphenyl => Biphenyl-2,3-diol. cis-2,3-Dihydro-2,3-dihydroxybiphenyl + NAD+ <=> Biphenyl-2,3-diol + NADH + H+ (R05239, EC 1.3.1.56). Catalysed by cis-2,3-dihydrobiphenyl-2,3-diol dehydrogenase: WJ16_19980.
  cis-2,3-Dihydro-2,3-dihydroxy-4'-chlorobiphenyl => 2,3-Dihydroxy-4'-chlorobiphenyl. cis-2,3-Dihydro-2,3-dihydroxy-4'-chlorobiphenyl + NAD+ <=> 2,3-Dihydroxy-4'-chlorobiphenyl + NADH + H+ (R05241, EC 1.3.1.56). Catalysed by cis-2,3-dihydrobiphenyl-2,3-diol dehydrogenase: WJ16_19980.
  2-Hydroxy-2,4-pentadienoate => 4-Hydroxy-2-oxopentanoate. 2-Hydroxy-2,4-pentadienoate + H2O <=> 4-Hydroxy-2-oxopentanoate (R02601, EC 4.2.1.80). Catalysed by 2-keto-4-pentenoate hydratase: WJ16_20000; 2-oxopent-4-enoate/cis-2-oxohex-4-enoate hydratase: WJ16_26790.
  4-Hydroxy-2-oxopentanoate => Pyruvate + Acetaldehyde. Acetaldehyde + Pyruvate <=> 4-Hydroxy-2-oxopentanoate (R00750, EC 4.1.3.39). Catalysed by 4-hydroxy 2-oxovalerate aldolase: WJ16_20010; 4-hydroxy-2-oxovalerate/4-hydroxy-2-oxohexanoate aldolase: WJ16_26800.
  Acetaldehyde => Acetyl-CoA. Acetaldehyde + CoA + NAD+ <=> Acetyl-CoA + NADH + H+ (R00228, EC 1.2.1.10). Catalysed by acetaldehyde dehydrogenase: WJ16_20005; acetaldehyde/propanal dehydrogenase: WJ16_26795.
  2-Hydroxymuconate <=> gamma-Oxalocrotonate (R03966, EC 5.3.2.6). Catalysed by 4-oxalocrotonate tautomerase: WJ16_22220, WJ16_23400, WJ16_27870.
